A KEGG organism pathway
Organism: Shewanella bicestrii (Prokaryotes > Bacteria > other Gammaproteobacteria > Shewanella)
The steps and any description are KEGG's general ones. This genome's genes are matched to them by orthology.

## Reaction sequence 1
1. Nitrate => Nitrite. Nitrite + Acceptor + H2O <=> Nitrate + Reduced acceptor (R00798, EC 1.7.99.-). Catalysed by nitrate reductase / nitrite oxidoreductase, alpha subunit: CF168_08830; nitrate reductase / nitrite oxidoreductase, beta subunit: narH (CF168_08825); nitrate reductase gamma subunit: narI (CF168_08815); nitrate reductase (cytochrome): CF168_03655, CF168_11230; nitrate reductase (cytochrome), electron transfer subunit: CF168_03640, CF168_11225. Alternatively: Nitrate + Hydroquinone <=> Nitrite + Quinone + H2O (R09497, EC 1.7.5.1). Catalysed by nitrate reductase / nitrite oxidoreductase, alpha subunit: CF168_08830; nitrate reductase / nitrite oxidoreductase, beta subunit: narH; nitrate reductase gamma subunit: narI. Alternatively: 2 Ferrocytochrome + Nitrate <=> 2 Ferricytochrome + Nitrite + H2O (R03071, EC 1.9.6.1). Catalysed by nitrate reductase (cytochrome): CF168_03655, CF168_11230.
2. Nitrite => Ammonia. Ammonia + 2 H2O + 6 Ferricytochrome c <=> Nitrite + 6 Ferrocytochrome c + 6 H+ (R05712, EC 1.7.2.2). Catalysed by nitrite reductase (cytochrome c-552): nrfA (CF168_17510).

## Further reactions
* Nitric oxide => Nitrous oxide. 2 Nitric oxide + 2 Ferrocytochrome c + 2 H+ <=> Nitrous oxide + 2 Ferricytochrome c + H2O (R00294, EC 1.7.2.5). Catalysed by nitric oxide reductase subunit B: CF168_16560.
* Ammonia => L-Glutamine. ATP + L-Glutamate + Ammonia <=> ADP + Orthophosphate + L-Glutamine (R00253, EC 6.3.1.2). Catalysed by glutamine synthetase: CF168_05355, glnA (CF168_19340).
* L-Glutamate <=> Ammonia. L-Glutamate + NAD+ + H2O <=> 2-Oxoglutarate + Ammonia + NADH + H+ (R00243, EC 1.4.1.2). Catalysed by glutamate dehydrogenase: CF168_11795.
* L-Glutamate <=> Ammonia. L-Glutamate + NADP+ + H2O <=> 2-Oxoglutarate + Ammonia + NADPH + H+ (R00248, EC 1.4.1.13). Catalysed by glutamate synthase (NADPH) large chain: CF168_05600; glutamate synthase (NADPH) small chain: CF168_05595.
* L-Glutamine => L-Glutamate. 2 L-Glutamate + NADP+ <=> L-Glutamine + 2-Oxoglutarate + NADPH + H+ (R00114, EC 1.4.1.13). Catalysed by glutamate synthase (NADPH) large chain: CF168_05600; glutamate synthase (NADPH) small chain: CF168_05595.
* CO2 => HCO3-. HCO3- + H+ <=> CO2 + H2O (R10092, EC 4.2.1.1). Catalysed by carbonic anhydrase: CF168_11165.
* Hydroxylamine => Ammonia. Ammonia + NAD+ + H2O <=> Hydroxylamine + NADH + H+ (R00143, EC 1.7.99.1). Catalysed by hydroxylamine reductase: CF168_05795.
* 2-Nitropropane => Nitrite. Ethylnitronate + Oxygen + Reduced FMN <=> Acetaldehyde + Nitrite + FMN + H2O (R00025, EC 1.13.12.16). Catalysed by nitronate monooxygenase: CF168_18460.

## Other genes on the map
* CF168_08835: nitrate/nitrite transporter [K02575]

## Compounds on the reference map, across all species
Oxygen; CO2; Ammonia; L-Glutamate; Formate; L-Glutamine; Nitrite; Carbamoyl phosphate; Hydroxylamine; Nitrate; HCO3-; Formamide; Nitric oxide; Nitrogen; Nitrile; Nitrous oxide; Cyanate; Carbamate; Hydrazine; Nitroalkane

This pathway is Nitrogen metabolism - Shewanella bicestrii.
KEGG pathway sbj00910
Class: Metabolism > Energy metabolism

The biological process of the nitrogen cycle is a complex interplay among different microorganisms catalyzing different reactions, where nitrogen is found in various oxidation states ranging from +5 in nitrate to -3 in ammonia. The core nitrogen cycle involves four reduction pathways and two oxidation pathways. Nitrogen fixation is the process of reducing atmospheric molecular nitrogen to ammonia, a biologically useful reduced form incorporated into amino acids and other vital compounds. The ability of fixing atmospheric nitrogen by the nitrogenase enzyme complex is present in restricted prokaryotes (diazotrophs). The other reduction pathways are assimilatory nitrate reduction and dissimilatory nitrate reduction both for conversion to ammonia, and denitrification. Denitrification is a respiration in which nitrate or nitrite is reduced as a terminal electron acceptor under low oxygen or anoxic conditions, producing gaseous nitrogen compounds (N2, NO and N2O) to the atmosphere. The two oxidation pathways are nitrification and anaerobic ammonium oxidation (anammox). Nitrification is the oxidation of ammonia (NH3) with oxygen into nitrite followed by the oxidation of nitrite into nitrate. The first step is performed by ammonia-oxidizing microorganisms (e.g., Nitrosomonas and Nitrosococcus) and the second step by nitrite-oxidizing microorganisms (e.g., Nitrobacter). Anammox is a biochemical process of oxidizing ammonium (NH4+) into dinitrogen gas (N2) using nitrite as an electron acceptor. It occurs in the anammoxosome, a membrane bound compartment inside the cytoplasm, of anammox bacteria (e.g., Planctomycetes).

## Related pathways
* Arginine biosynthesis; Alanine, aspartate and glutamate metabolism; Cyanoamino acid metabolism; Glyoxylate and dicarboxylate metabolism; Methane metabolism; Other carbon fixation pathways
